NUAK2
Organism: Homo sapiens
Evidence: text mining, prediction, high-throughput screens or automatic expansion of pathway diagrams; not curated as such by hand
Identifier: Q9H093
Protein name: NUAK family SNF1-like kinase 2

Text-mined or predicted regulation:
1. YRDC (Threonylcarbamoyl-AMP synthase) acts on NUAK2 [Sparser; PMID 30256437]
2. Transcription factors without a cited paper, each regulates transcription of NUAK2: CEBPA, CTCF, E2F1, EGR1, ESR1, ETS1, FOS, FOXA1, FOXP1, GATA2, HNF4A, PRDM14, STAT1, TFAP2C [PAZAR, DoRothEA confidence D]; E2F7, SMAD3, SNAI2, SP1, TCF4, TCF7L2, TP53, USF1, USF2 [ReMap, DoRothEA confidence D]; STAT3 [ENCODE-proximal]
3. Phosphorylation at Thr208 by YRDC [Sparser; PMID 30256437]